# Gorai.007G350300 targets (part 1 of 2)

Organism: Gossypium raimondii
Source: PlantRegMap
Method: promoter scan with the factor's binding motif, no further support

Genes with the motif in their promoter (2921):
Gorai.009G211600 Gorai.008G112400 Gorai.002G073100 Gorai.002G202700 Gorai.009G374700 Gorai.005G253200 Gorai.010G066300 Gorai.011G061800 Gorai.009G126700 Gorai.005G231600 Gorai.003G029800 Gorai.004G197000 Gorai.007G257800 Gorai.010G058400 Gorai.002G236000 Gorai.013G043500 Gorai.009G397200 Gorai.011G166000 Gorai.002G218600 Gorai.002G173500 Gorai.001G200000 Gorai.011G121700 Gorai.004G080600 Gorai.007G052300 Gorai.008G202200
Gorai.005G141300 Gorai.N002200 Gorai.002G027500 Gorai.001G202900 Gorai.007G355200 Gorai.010G138900 Gorai.003G150400 Gorai.007G175300 Gorai.002G007500 Gorai.010G023600 Gorai.010G233800 Gorai.002G238800 Gorai.007G220900 Gorai.009G352900 Gorai.003G038400 Gorai.009G214000 Gorai.007G357200 Gorai.008G157800 Gorai.006G241400 Gorai.008G072500 Gorai.008G074300 Gorai.009G377100 Gorai.012G013300 Gorai.013G058500 Gorai.006G025900
Gorai.005G209400 Gorai.010G065900 Gorai.011G253000 Gorai.008G124300 Gorai.009G377300 Gorai.011G007500 Gorai.009G242200 Gorai.009G344000 Gorai.006G141600 Gorai.002G142800 Gorai.011G029700 Gorai.001G234100 Gorai.001G132800 Gorai.008G013000 Gorai.008G162300 Gorai.009G144800 Gorai.003G160400 Gorai.013G255000 Gorai.002G097300 Gorai.001G025600 Gorai.013G077100 Gorai.010G047700 Gorai.004G117400 Gorai.011G243000 Gorai.008G169900
Gorai.013G030800 Gorai.004G126900 Gorai.007G223400 Gorai.006G243200 Gorai.004G110500 Gorai.003G151400 Gorai.007G184100 Gorai.004G278400 Gorai.008G175200 Gorai.005G259800 Gorai.005G084600 Gorai.013G107700 Gorai.009G242100 Gorai.007G288500 Gorai.004G160700 Gorai.006G149800 Gorai.013G141200 Gorai.001G130900 Gorai.002G008500 Gorai.002G180300 Gorai.010G180200 Gorai.005G052400 Gorai.010G204500 Gorai.011G088900 Gorai.011G215500
Gorai.008G089800 Gorai.010G171800 Gorai.011G021200 Gorai.010G217200 Gorai.007G012700 Gorai.005G080400 Gorai.010G110900 Gorai.013G111200 Gorai.009G323000 Gorai.004G118600 Gorai.009G382900 Gorai.004G145700 Gorai.001G162500 Gorai.006G239600 Gorai.008G233900 Gorai.009G036700 Gorai.008G027400 Gorai.009G106900 Gorai.008G215900 Gorai.005G073900 Gorai.007G100900 Gorai.005G088000 Gorai.005G113300 Gorai.009G295700 Gorai.012G002400
Gorai.009G195300 Gorai.011G253400 Gorai.004G217700 Gorai.007G043400 Gorai.006G203700 Gorai.007G195700 Gorai.009G320800 Gorai.003G132400 Gorai.011G237900 Gorai.009G039500 Gorai.010G037500 Gorai.007G219900 Gorai.009G222500 Gorai.003G098000 Gorai.010G062400 Gorai.005G111300 Gorai.006G001700 Gorai.005G214000 Gorai.005G047700 Gorai.007G251400 Gorai.N006700 Gorai.003G043500 Gorai.011G284200 Gorai.001G135000 Gorai.009G254200
Gorai.004G056300 Gorai.002G047500 Gorai.001G240600 Gorai.001G166800 Gorai.009G127900 Gorai.012G095600 Gorai.007G241900 Gorai.012G160000 Gorai.004G183900 Gorai.010G125600 Gorai.005G099100 Gorai.003G162000 Gorai.008G129500 Gorai.002G125800 Gorai.007G038700 Gorai.012G138700 Gorai.005G100500 Gorai.001G133300 Gorai.006G239300 Gorai.010G254900 Gorai.012G113500 Gorai.011G294100 Gorai.009G168800 Gorai.009G234200 Gorai.008G256300
Gorai.012G161600 Gorai.002G146500 Gorai.013G013300 Gorai.004G261500 Gorai.008G131100 Gorai.009G455000 Gorai.002G179600 Gorai.011G265300 Gorai.011G173800 Gorai.007G100200 Gorai.004G246900 Gorai.013G068900 Gorai.009G073700 Gorai.005G022500 Gorai.009G406700 Gorai.005G025500 Gorai.007G131800 Gorai.013G065200 Gorai.013G042800 Gorai.006G220400 Gorai.005G101400 Gorai.007G070900 Gorai.011G004300 Gorai.007G192400 Gorai.011G025300
Gorai.009G434600 Gorai.004G007800 Gorai.008G029000 Gorai.008G284400 Gorai.013G181500 Gorai.009G052600 Gorai.012G149000 Gorai.004G111400 Gorai.001G182400 Gorai.009G180800 Gorai.007G017700 Gorai.005G111700 Gorai.013G170100 Gorai.005G071900 Gorai.009G112600 Gorai.009G149900 Gorai.007G112500 Gorai.009G265700 Gorai.006G155400 Gorai.012G144700 Gorai.002G223500 Gorai.010G252600 Gorai.009G244900 Gorai.006G143200 Gorai.011G108500
Gorai.005G060700 Gorai.001G160900 Gorai.009G374800 Gorai.N005200 Gorai.005G022400 Gorai.008G035400 Gorai.009G404100 Gorai.013G150900 Gorai.002G166100 Gorai.011G270500 Gorai.010G197800 Gorai.012G121500 Gorai.001G227300 Gorai.005G158100 Gorai.008G128100 Gorai.013G025100 Gorai.009G308500 Gorai.003G001700 Gorai.008G005100 Gorai.002G052600 Gorai.003G003800 Gorai.009G171500 Gorai.010G255900 Gorai.011G139400 Gorai.007G371900
Gorai.010G234800 Gorai.004G060800 Gorai.011G010900 Gorai.004G242900 Gorai.007G084400 Gorai.007G203000 Gorai.006G193400 Gorai.012G133500 Gorai.008G120200 Gorai.001G202700 Gorai.007G203100 Gorai.013G171600 Gorai.005G153600 Gorai.001G175500 Gorai.002G247600 Gorai.007G068500 Gorai.006G097300 Gorai.002G171000 Gorai.009G316200 Gorai.005G043400 Gorai.009G397000 Gorai.009G199400 Gorai.003G008000 Gorai.002G019800 Gorai.013G156800
Gorai.005G001500 Gorai.006G251800 Gorai.003G179200 Gorai.007G355100 Gorai.008G174800 Gorai.003G139900 Gorai.007G110200 Gorai.003G044800 Gorai.009G259200 Gorai.002G072500 Gorai.010G017300 Gorai.012G122200 Gorai.004G106400 Gorai.013G004500 Gorai.010G150000 Gorai.004G176400 Gorai.011G187500 Gorai.008G259300 Gorai.006G269500 Gorai.007G322200 Gorai.002G167000 Gorai.004G015600 Gorai.002G180400 Gorai.010G138200 Gorai.013G021600
Gorai.013G122200 Gorai.013G214000 Gorai.005G099900 Gorai.003G035000 Gorai.006G067600 Gorai.012G057400 Gorai.012G038300 Gorai.008G021900 Gorai.004G210400 Gorai.004G137300 Gorai.004G181500 Gorai.006G049000 Gorai.003G185800 Gorai.005G107500 Gorai.009G234100 Gorai.003G062700 Gorai.001G108400 Gorai.013G083900 Gorai.007G278200 Gorai.001G274300 Gorai.007G358500 Gorai.001G040600 Gorai.004G223000 Gorai.008G276800 Gorai.013G104900
Gorai.011G049400 Gorai.001G084200 Gorai.007G055600 Gorai.011G271800 Gorai.003G063600 Gorai.001G202400 Gorai.010G133800 Gorai.002G186500 Gorai.007G067700 Gorai.008G050200 Gorai.004G184200 Gorai.013G152300 Gorai.009G343800 Gorai.011G071400 Gorai.003G120000 Gorai.003G163100 Gorai.011G141100 Gorai.007G184300 Gorai.009G423200 Gorai.011G179200 Gorai.004G195100 Gorai.004G015100 Gorai.002G051800 Gorai.008G150700 Gorai.001G088800
Gorai.003G135300 Gorai.001G164900 Gorai.001G252700 Gorai.009G416600 Gorai.004G198800 Gorai.009G190100 Gorai.001G193900 Gorai.007G218700 Gorai.012G035800 Gorai.011G248700 Gorai.011G266100 Gorai.006G066100 Gorai.005G202400 Gorai.008G089400 Gorai.002G056900 Gorai.008G226900 Gorai.006G086200 Gorai.013G071500 Gorai.004G283900 Gorai.009G351000 Gorai.009G287300 Gorai.008G012500 Gorai.011G117600 Gorai.006G033300 Gorai.008G285700
Gorai.004G202200 Gorai.010G171700 Gorai.003G112400 Gorai.008G057900 Gorai.012G081200 Gorai.012G144800 Gorai.003G138200 Gorai.011G116900 Gorai.006G228400 Gorai.006G226800 Gorai.011G164800 Gorai.007G373700 Gorai.005G211700 Gorai.007G100400 Gorai.010G058900 Gorai.001G271400 Gorai.009G276400 Gorai.004G041400 Gorai.001G238400 Gorai.009G258900 Gorai.006G186700 Gorai.008G136400 Gorai.006G112400 Gorai.011G199300 Gorai.004G087500
Gorai.011G185800 Gorai.008G282100 Gorai.012G171700 Gorai.007G135600 Gorai.006G262100 Gorai.001G073100 Gorai.001G137600 Gorai.012G050800 Gorai.008G020300 Gorai.006G011900 Gorai.013G072300 Gorai.010G043300 Gorai.009G433700 Gorai.008G066400 Gorai.003G182200 Gorai.012G093100 Gorai.002G117200 Gorai.011G131400 Gorai.009G081700 Gorai.010G037700 Gorai.007G179000 Gorai.009G383600 Gorai.007G213600 Gorai.008G283100 Gorai.011G055300
Gorai.001G008200 Gorai.011G230200 Gorai.003G063700 Gorai.012G005200 Gorai.001G142900 Gorai.004G138900 Gorai.001G066300 Gorai.008G028200 Gorai.013G080100 Gorai.002G182600 Gorai.006G181900 Gorai.009G097500 Gorai.001G166600 Gorai.002G227300 Gorai.010G005500 Gorai.013G036900 Gorai.005G096700 Gorai.003G134200 Gorai.008G099700 Gorai.012G047500 Gorai.010G077700 Gorai.006G226500 Gorai.004G061500 Gorai.008G271000 Gorai.002G009900
Gorai.003G150900 Gorai.010G123000 Gorai.008G178900 Gorai.010G028400 Gorai.001G240800 Gorai.008G176100 Gorai.004G047700 Gorai.005G065800 Gorai.009G098100 Gorai.010G132000 Gorai.013G204500 Gorai.007G353300 Gorai.013G024300 Gorai.009G364500 Gorai.004G057100 Gorai.002G124300 Gorai.008G061100 Gorai.011G162900 Gorai.007G197900 Gorai.008G064700 Gorai.002G083800 Gorai.005G159600 Gorai.013G270600 Gorai.013G269700 Gorai.001G090500
Gorai.007G262800 Gorai.011G086300 Gorai.013G122900 Gorai.006G227800 Gorai.003G044700 Gorai.013G009300 Gorai.001G166200 Gorai.001G031200 Gorai.011G242000 Gorai.N003900 Gorai.001G092800 Gorai.009G288700 Gorai.001G198200 Gorai.002G109600 Gorai.009G180300 Gorai.001G225200 Gorai.004G087700 Gorai.012G166800 Gorai.005G072700 Gorai.004G256000 Gorai.013G118900 Gorai.003G172900 Gorai.012G016600 Gorai.012G176200 Gorai.008G171400
Gorai.006G099700 Gorai.001G150900 Gorai.004G149300 Gorai.005G150900 Gorai.002G038600 Gorai.006G257200 Gorai.008G092300 Gorai.008G119500 Gorai.010G250700 Gorai.006G199900 Gorai.012G136100 Gorai.005G130400 Gorai.N013900 Gorai.001G221200 Gorai.007G104100 Gorai.002G070900 Gorai.004G131900 Gorai.011G005500 Gorai.010G122500 Gorai.008G072600 Gorai.004G043000 Gorai.010G097400 Gorai.005G223100 Gorai.003G184600 Gorai.007G373400
Gorai.009G032700 Gorai.006G033800 Gorai.004G135500 Gorai.013G009400 Gorai.009G351300 Gorai.010G072300 Gorai.009G075700 Gorai.011G249800 Gorai.013G075600 Gorai.010G084600 Gorai.004G189000 Gorai.010G127600 Gorai.N023500 Gorai.005G238800 Gorai.001G052200 Gorai.007G166500 Gorai.013G212700 Gorai.009G278300 Gorai.005G049200 Gorai.008G189800 Gorai.004G104500 Gorai.N001400 Gorai.007G144700 Gorai.006G198100 Gorai.001G042000
Gorai.003G037400 Gorai.009G131500 Gorai.006G196100 Gorai.009G384500 Gorai.011G051600 Gorai.003G027900 Gorai.012G085900 Gorai.001G020500 Gorai.005G068400 Gorai.008G215200 Gorai.005G222500 Gorai.009G106500 Gorai.013G163300 Gorai.009G058200 Gorai.009G212600 Gorai.006G170100 Gorai.011G244500 Gorai.009G439100 Gorai.001G154800 Gorai.012G004800 Gorai.001G162600 Gorai.001G084900 Gorai.009G381100 Gorai.013G213100 Gorai.013G106200
Gorai.005G106800 Gorai.001G172800 Gorai.009G391300 Gorai.011G025200 Gorai.011G001100 Gorai.010G051700 Gorai.005G268400 Gorai.007G003100 Gorai.005G034500 Gorai.012G159200 Gorai.007G326200 Gorai.003G161500 Gorai.006G180600 Gorai.002G213900 Gorai.004G284200 Gorai.006G022100 Gorai.009G114300 Gorai.008G067700 Gorai.009G078000 Gorai.007G142200 Gorai.005G012700 Gorai.001G095300 Gorai.008G085900 Gorai.N024800 Gorai.006G060000
Gorai.007G127300 Gorai.013G135500 Gorai.004G218100 Gorai.004G027400 Gorai.008G137200 Gorai.013G218600 Gorai.007G293600 Gorai.001G176500 Gorai.002G239300 Gorai.008G175400 Gorai.006G185400 Gorai.001G041100 Gorai.012G182200 Gorai.002G226300 Gorai.005G185500 Gorai.010G232100 Gorai.005G082500 Gorai.009G001100 Gorai.007G154900 Gorai.005G086400 Gorai.012G168900 Gorai.009G190800 Gorai.005G143500 Gorai.002G011900 Gorai.006G217200
Gorai.007G321700 Gorai.004G109500 Gorai.001G164600 Gorai.001G160700 Gorai.005G010400 Gorai.006G219800 Gorai.002G179500 Gorai.004G223200 Gorai.009G375400 Gorai.002G171100 Gorai.009G410500 Gorai.002G169000 Gorai.001G132400 Gorai.012G012400 Gorai.007G119100 Gorai.010G139800 Gorai.007G149000 Gorai.007G323200 Gorai.008G018000 Gorai.007G334500 Gorai.010G155700 Gorai.012G079700 Gorai.011G291300 Gorai.004G238300 Gorai.001G026900
Gorai.004G021100 Gorai.001G180100 Gorai.004G069200 Gorai.002G089900 Gorai.008G090800 Gorai.007G166100 Gorai.010G218600 Gorai.006G039600 Gorai.009G276000 Gorai.002G239100 Gorai.005G149800 Gorai.009G327200 Gorai.013G260100 Gorai.001G181500 Gorai.004G250200 Gorai.006G168900 Gorai.011G295500 Gorai.002G168800 Gorai.009G087100 Gorai.005G124100 Gorai.011G091000 Gorai.011G080500 Gorai.008G057100 Gorai.005G074500 Gorai.006G096100
Gorai.007G069400 Gorai.004G059300 Gorai.003G046300 Gorai.004G287200 Gorai.005G099500 Gorai.006G214300 Gorai.008G133100 Gorai.011G269300 Gorai.010G165600 Gorai.012G119500 Gorai.004G226900 Gorai.013G065000 Gorai.007G006300 Gorai.009G310100 Gorai.013G079800 Gorai.007G312400 Gorai.009G246000 Gorai.011G185700 Gorai.007G100100 Gorai.011G001200 Gorai.005G071300 Gorai.009G224100 Gorai.005G193800 Gorai.006G080200 Gorai.004G190200
Gorai.004G014500 Gorai.007G113000 Gorai.008G099100 Gorai.010G090400 Gorai.006G100400 Gorai.007G075500 Gorai.005G084000 Gorai.001G218600 Gorai.001G133900 Gorai.007G190300 Gorai.009G103700 Gorai.006G064000 Gorai.013G001700 Gorai.003G023100 Gorai.006G079300 Gorai.012G172900 Gorai.009G115900 Gorai.002G183600 Gorai.006G111900 Gorai.001G202100 Gorai.011G231900 Gorai.005G196400 Gorai.008G226400 Gorai.007G172700 Gorai.006G252400
Gorai.005G172600 Gorai.007G267400 Gorai.007G008500 Gorai.011G245300 Gorai.012G154300 Gorai.011G019200 Gorai.009G379200 Gorai.012G184200 Gorai.007G320600 Gorai.013G136200 Gorai.004G092900 Gorai.007G128800 Gorai.007G026200 Gorai.008G175300 Gorai.006G060800 Gorai.006G131300 Gorai.009G032100 Gorai.003G122900 Gorai.013G139300 Gorai.011G073700 Gorai.N009900 Gorai.001G042100 Gorai.009G284000 Gorai.007G223100 Gorai.013G197100
Gorai.002G000400 Gorai.009G186500 Gorai.008G185300 Gorai.009G031800 Gorai.006G183500 Gorai.007G222300 Gorai.002G219700 Gorai.008G153400 Gorai.005G009600 Gorai.006G245200 Gorai.012G105400 Gorai.007G358400 Gorai.006G240700 Gorai.008G227000 Gorai.004G117300 Gorai.009G399200 Gorai.006G157700 Gorai.007G170900 Gorai.002G133800 Gorai.011G150400 Gorai.013G225100 Gorai.006G113300 Gorai.011G101600 Gorai.006G198000 Gorai.013G249100
Gorai.008G112200 Gorai.004G079400 Gorai.012G145600 Gorai.009G313400 Gorai.N007300 Gorai.011G040100 Gorai.007G081200 Gorai.006G103600 Gorai.008G102000 Gorai.002G262500 Gorai.001G259400 Gorai.010G098700 Gorai.009G383500 Gorai.004G119600 Gorai.005G176500 Gorai.011G044300 Gorai.007G165100 Gorai.013G189100 Gorai.001G042700 Gorai.013G030300 Gorai.001G158400 Gorai.013G179200 Gorai.005G081100 Gorai.010G027800 Gorai.007G193900
Gorai.002G028000 Gorai.008G230900 Gorai.009G117400 Gorai.007G116900 Gorai.001G167800 Gorai.009G041200 Gorai.002G134200 Gorai.008G238800 Gorai.006G199500 Gorai.004G217600 Gorai.007G069500 Gorai.013G139200 Gorai.001G112300 Gorai.009G040300 Gorai.003G045700 Gorai.005G010200 Gorai.009G175900 Gorai.003G045400 Gorai.009G341300 Gorai.011G236000 Gorai.002G214200 Gorai.010G086500 Gorai.011G286300 Gorai.006G044000 Gorai.011G228000
Gorai.013G030100 Gorai.004G186800 Gorai.001G138900 Gorai.007G369200 Gorai.005G230400 Gorai.001G186800 Gorai.008G054600 Gorai.012G117300 Gorai.001G102400 Gorai.011G228200 Gorai.009G329500 Gorai.009G265000 Gorai.013G182300 Gorai.007G182200 Gorai.001G167000 Gorai.013G083500 Gorai.005G185200 Gorai.008G052500 Gorai.009G206700 Gorai.010G194500 Gorai.009G390400 Gorai.006G076700 Gorai.003G112300 Gorai.009G170000 Gorai.008G133600
Gorai.002G080100 Gorai.005G018000 Gorai.003G132300 Gorai.001G276700 Gorai.007G024300 Gorai.010G080200 Gorai.010G144900 Gorai.009G450800 Gorai.009G193400 Gorai.009G109600 Gorai.001G093900 Gorai.003G015000 Gorai.005G084900 Gorai.001G037000 Gorai.013G223100 Gorai.008G266400 Gorai.009G198300 Gorai.003G113100 Gorai.007G056400 Gorai.011G167400 Gorai.003G064800 Gorai.011G075800 Gorai.006G083400 Gorai.002G150200 Gorai.010G234000
Gorai.005G243600 Gorai.012G056400 Gorai.010G072500 Gorai.002G177700 Gorai.008G216700 Gorai.N001200 Gorai.009G128000 Gorai.004G080200 Gorai.013G108500 Gorai.006G137500 Gorai.007G088300 Gorai.006G142300 Gorai.006G100300 Gorai.005G239200 Gorai.004G239000 Gorai.002G179900 Gorai.002G032200 Gorai.006G109500 Gorai.012G098400 Gorai.004G154600 Gorai.011G244300 Gorai.002G023800 Gorai.013G227400 Gorai.010G157100 Gorai.007G228800
Gorai.004G157300 Gorai.006G200400 Gorai.010G098300 Gorai.009G236900 Gorai.007G174700 Gorai.004G041700 Gorai.012G117200 Gorai.008G227200 Gorai.005G010700 Gorai.005G028500 Gorai.011G196300 Gorai.004G144600 Gorai.007G041500 Gorai.005G169300 Gorai.001G171300 Gorai.007G158200 Gorai.007G175100 Gorai.008G224500 Gorai.001G054600 Gorai.011G049500 Gorai.009G268600 Gorai.004G023000 Gorai.008G041200 Gorai.011G222000 Gorai.004G024600
Gorai.008G232300 Gorai.006G153500 Gorai.011G214200 Gorai.004G014900 Gorai.008G136700 Gorai.006G017400 Gorai.009G113100 Gorai.010G254300 Gorai.008G120800 Gorai.008G262300 Gorai.011G031100 Gorai.013G051400 Gorai.009G032800 Gorai.012G096800 Gorai.006G152600 Gorai.002G110300 Gorai.007G117000 Gorai.012G055300 Gorai.009G344500 Gorai.001G166300 Gorai.001G123400 Gorai.008G123200 Gorai.009G174200 Gorai.012G059300 Gorai.004G264200
Gorai.002G258200 Gorai.001G195700 Gorai.001G036600 Gorai.011G243800 Gorai.004G267700 Gorai.006G202800 Gorai.009G001200 Gorai.002G137000 Gorai.003G024600 Gorai.010G148400 Gorai.008G248700 Gorai.004G155500 Gorai.002G144100 Gorai.008G210200 Gorai.004G204700 Gorai.007G271800 Gorai.011G134600 Gorai.004G062600 Gorai.004G016000 Gorai.011G098600 Gorai.007G092300 Gorai.012G165600 Gorai.011G294600 Gorai.007G165500 Gorai.013G078800
Gorai.004G180000 Gorai.009G165400 Gorai.001G180600 Gorai.N026400 Gorai.006G003700 Gorai.008G159200 Gorai.002G194100 Gorai.008G158200 Gorai.009G158100 Gorai.009G024600 Gorai.012G041400 Gorai.013G136100 Gorai.004G131700 Gorai.007G284500 Gorai.002G239400 Gorai.009G127600 Gorai.001G029100 Gorai.009G367500 Gorai.007G051900 Gorai.009G089900 Gorai.010G083000 Gorai.013G137500 Gorai.006G097900 Gorai.012G055900 Gorai.013G170700
Gorai.010G095500 Gorai.006G158100 Gorai.011G181700 Gorai.001G269700 Gorai.001G223500 Gorai.007G025900 Gorai.007G346300 Gorai.009G382300 Gorai.013G174500 Gorai.006G173800 Gorai.011G212200 Gorai.004G225200 Gorai.002G176800 Gorai.005G039500 Gorai.007G252900 Gorai.007G258300 Gorai.007G111400 Gorai.008G298600 Gorai.001G172500 Gorai.002G127800 Gorai.013G037600 Gorai.008G158800 Gorai.007G370700 Gorai.009G038900 Gorai.004G255600
Gorai.007G168500 Gorai.004G087200 Gorai.011G120300 Gorai.010G121500 Gorai.012G028900 Gorai.009G398300 Gorai.002G121400 Gorai.002G027100 Gorai.013G093700 Gorai.010G151500 Gorai.004G180400 Gorai.004G136600 Gorai.001G065000 Gorai.004G095100 Gorai.011G105200 Gorai.009G025200 Gorai.002G159400 Gorai.005G234400 Gorai.005G241200 Gorai.002G111300 Gorai.008G195200 Gorai.011G047900 Gorai.005G194800 Gorai.011G028100 Gorai.010G183800
Gorai.009G196700 Gorai.001G272200 Gorai.004G001400 Gorai.002G138000 Gorai.001G230900 Gorai.011G122000 Gorai.010G183000 Gorai.005G248000 Gorai.011G239500 Gorai.007G296500 Gorai.010G240100 Gorai.009G286700 Gorai.010G155300 Gorai.001G213300 Gorai.012G164900 Gorai.004G007500 Gorai.002G113500 Gorai.013G252300 Gorai.012G109800 Gorai.001G061600 Gorai.007G117600 Gorai.001G076100 Gorai.009G255100 Gorai.012G109200 Gorai.002G101300
Gorai.007G194800 Gorai.013G089500 Gorai.004G006000 Gorai.006G199700 Gorai.001G140000 Gorai.008G265300 Gorai.003G052800 Gorai.008G079500 Gorai.002G060700 Gorai.009G344700 Gorai.009G124800 Gorai.008G134500 Gorai.003G109400 Gorai.013G141300 Gorai.001G053000 Gorai.008G053200 Gorai.006G262800 Gorai.009G020500 Gorai.003G104300 Gorai.008G173000 Gorai.004G203000 Gorai.006G218000 Gorai.004G165800 Gorai.009G196500 Gorai.005G176100
Gorai.002G027700 Gorai.002G223700 Gorai.007G233500 Gorai.011G240000 Gorai.008G209200 Gorai.003G119300 Gorai.013G251100 Gorai.011G046600 Gorai.001G234400 Gorai.011G085100 Gorai.006G229100 Gorai.008G104100 Gorai.N003000 Gorai.007G134400 Gorai.012G010000 Gorai.008G208200 Gorai.010G063200 Gorai.002G122700 Gorai.004G087800 Gorai.004G062700 Gorai.009G260400 Gorai.003G031200 Gorai.006G250000 Gorai.007G049000 Gorai.007G108800
Gorai.002G207500 Gorai.002G100700 Gorai.010G001800 Gorai.013G069500 Gorai.011G022700 Gorai.005G099600 Gorai.009G154500 Gorai.008G242700 Gorai.002G129600 Gorai.010G221800 Gorai.005G239100 Gorai.001G252800 Gorai.011G187800 Gorai.002G239500 Gorai.009G445600 Gorai.001G263600 Gorai.006G154900 Gorai.012G176100 Gorai.007G143100 Gorai.012G095400 Gorai.001G103800 Gorai.013G023900 Gorai.002G097700 Gorai.009G228200 Gorai.008G292000
Gorai.013G144100 Gorai.006G173600 Gorai.013G012900 Gorai.013G040400 Gorai.013G042500 Gorai.004G071200 Gorai.006G186100 Gorai.009G068000 Gorai.009G376700 Gorai.009G169800 Gorai.008G175100 Gorai.012G014700 Gorai.001G226900 Gorai.003G132000 Gorai.008G082800 Gorai.006G234100 Gorai.002G239600 Gorai.008G197200 Gorai.005G165200 Gorai.002G114800 Gorai.002G016600 Gorai.002G086600 Gorai.009G092600 Gorai.006G211700 Gorai.013G037700
Gorai.002G124900 Gorai.009G048300 Gorai.004G083100 Gorai.007G300500 Gorai.007G098300 Gorai.013G042600 Gorai.002G165700 Gorai.006G225100 Gorai.010G127300 Gorai.004G082500 Gorai.007G033000 Gorai.003G001200 Gorai.007G089700 Gorai.001G044100 Gorai.009G404900 Gorai.002G163300 Gorai.006G163700 Gorai.002G185100 Gorai.012G081600 Gorai.005G111600 Gorai.003G143100 Gorai.009G218400 Gorai.008G036400 Gorai.010G215700 Gorai.008G206100
Gorai.012G058600 Gorai.007G354300 Gorai.008G086600 Gorai.004G278700 Gorai.007G087500 Gorai.009G102900 Gorai.007G129900 Gorai.004G084700 Gorai.006G015700 Gorai.007G173300 Gorai.007G379900 Gorai.005G029400 Gorai.007G083800 Gorai.006G053100 Gorai.005G269300 Gorai.002G142000 Gorai.002G057100 Gorai.013G132700 Gorai.001G267200 Gorai.011G079400 Gorai.010G219500 Gorai.009G126000 Gorai.009G435800 Gorai.011G289100 Gorai.007G227400
Gorai.003G020400 Gorai.011G015600 Gorai.012G098200 Gorai.007G283200 Gorai.007G212700 Gorai.007G161500 Gorai.007G038000 Gorai.002G001400 Gorai.009G224400 Gorai.004G276200 Gorai.009G436800 Gorai.005G073700 Gorai.011G036800 Gorai.004G201100 Gorai.009G208400 Gorai.009G310700 Gorai.007G366100 Gorai.003G073500 Gorai.009G405600 Gorai.012G139900 Gorai.004G098200 Gorai.008G257600 Gorai.001G130700 Gorai.011G184100 Gorai.003G070700
Gorai.001G276800 Gorai.009G239500 Gorai.002G059900 Gorai.004G048700 Gorai.009G245200 Gorai.012G171900 Gorai.002G139600 Gorai.010G094800 Gorai.001G136800 Gorai.010G076600 Gorai.004G087600 Gorai.007G271100 Gorai.012G168800 Gorai.002G186600 Gorai.009G068300 Gorai.003G021400 Gorai.013G106900 Gorai.013G268900 Gorai.009G150600 Gorai.007G150100 Gorai.011G100400 Gorai.005G203300 Gorai.005G183300 Gorai.009G344200 Gorai.007G066200
Gorai.007G192700 Gorai.009G246700 Gorai.009G068400 Gorai.001G208600 Gorai.013G136500 Gorai.012G020000 Gorai.003G006800 Gorai.010G225800 Gorai.005G194400 Gorai.006G006200 Gorai.008G023700 Gorai.010G093200 Gorai.007G110800 Gorai.012G083200 Gorai.006G106400 Gorai.008G071400 Gorai.009G160300 Gorai.009G169900 Gorai.011G194400 Gorai.013G052400 Gorai.007G122800 Gorai.013G250900 Gorai.013G136800 Gorai.004G031300 Gorai.008G026800
Gorai.009G436300 Gorai.013G066800 Gorai.005G215300 Gorai.006G158900 Gorai.011G023500 Gorai.010G103700 Gorai.007G322100 Gorai.009G416300 Gorai.001G195300 Gorai.009G406200 Gorai.011G246100 Gorai.012G135900 Gorai.005G119400 Gorai.006G052600 Gorai.011G055900 Gorai.006G116600 Gorai.013G177100 Gorai.001G239600 Gorai.006G263000 Gorai.010G248800 Gorai.002G088300 Gorai.009G357300 Gorai.009G309400 Gorai.009G001600 Gorai.009G160100
Gorai.007G282200 Gorai.012G029100 Gorai.006G106500 Gorai.005G199600 Gorai.007G088600 Gorai.012G136400 Gorai.011G132600 Gorai.003G064400 Gorai.010G163400 Gorai.009G179100 Gorai.010G219100 Gorai.012G016800 Gorai.006G025500 Gorai.003G042800 Gorai.010G030200 Gorai.013G205100 Gorai.011G126800 Gorai.001G130000 Gorai.009G322600 Gorai.008G153800 Gorai.009G174500 Gorai.011G171800 Gorai.012G060800 Gorai.007G018700 Gorai.013G162000
Gorai.005G169900 Gorai.006G142800 Gorai.001G213200 Gorai.012G050100 Gorai.013G194900 Gorai.002G003600 Gorai.009G375700 Gorai.003G140900 Gorai.004G015900 Gorai.009G260100 Gorai.004G117700 Gorai.003G137600 Gorai.007G358900 Gorai.006G209900 Gorai.006G119400 Gorai.007G103500 Gorai.013G135600 Gorai.005G144000 Gorai.002G240000 Gorai.010G176500 Gorai.004G256100 Gorai.004G245000 Gorai.011G219900 Gorai.003G103600 Gorai.002G236200
Gorai.001G130500 Gorai.009G249400 Gorai.012G106600 Gorai.008G190900 Gorai.008G030300 Gorai.005G164800 Gorai.013G017000 Gorai.009G347500 Gorai.007G304700 Gorai.008G048200 Gorai.006G200500 Gorai.008G036500 Gorai.005G248900 Gorai.005G179200 Gorai.010G201100 Gorai.001G214600 Gorai.011G209400 Gorai.003G150000 Gorai.001G242700 Gorai.007G154000 Gorai.013G260000 Gorai.010G181700 Gorai.009G142300 Gorai.002G169600 Gorai.013G246300
Gorai.006G157900 Gorai.008G125100 Gorai.007G242200 Gorai.002G008200 Gorai.011G022800 Gorai.002G130400 Gorai.005G192000 Gorai.008G269600 Gorai.009G309500 Gorai.010G155900 Gorai.002G157700 Gorai.005G007000 Gorai.007G359300 Gorai.009G015100 Gorai.009G240000 Gorai.005G133200 Gorai.009G378500 Gorai.013G035600 Gorai.003G172300 Gorai.010G094600 Gorai.005G159200 Gorai.008G143500 Gorai.013G028700 Gorai.004G045600 Gorai.010G116300
Gorai.007G216100 Gorai.001G131600 Gorai.010G124800 Gorai.004G167700 Gorai.002G019700 Gorai.007G209000 Gorai.007G117400 Gorai.004G263600 Gorai.007G306900 Gorai.009G444900 Gorai.012G188000 Gorai.011G116600 Gorai.002G093200 Gorai.001G184000 Gorai.009G286600 Gorai.005G093700 Gorai.002G221900 Gorai.011G227300 Gorai.011G091700 Gorai.007G224300 Gorai.004G114200 Gorai.009G382000 Gorai.012G000100 Gorai.010G241100 Gorai.007G174100
Gorai.005G077400 Gorai.008G262100 Gorai.009G050600 Gorai.001G248600 Gorai.007G015700 Gorai.004G042100 Gorai.003G187400 Gorai.009G283500 Gorai.009G377200 Gorai.004G052200 Gorai.002G027600 Gorai.010G004300 Gorai.008G114400 Gorai.011G021000 Gorai.005G069700 Gorai.003G067200 Gorai.005G171100 Gorai.005G016400 Gorai.002G180800 Gorai.011G008700 Gorai.001G008300 Gorai.004G241200 Gorai.005G055400 Gorai.009G121700 Gorai.012G018400
